MapMan bin: Lipid metabolism > lipid degradation > fatty acid degradation > core beta-oxidation > acyl CoA oxidase (ACX)
Species: Brassica napus
Database: MapMan bin assignment (PLAZA 5.0)
Identifier: 5.7.3.2.1
Parent bin: Lipid metabolism > lipid degradation > fatty acid degradation > core beta-oxidation

Genes assigned to this bin (12):
A04p07490, A06p31930, A09p08920, A09p44980, A10p05020, A10p05050, C03p61020, C04p41140, C05p04620, C05p04640, C08p27060, C09p10360
